Organism: Flavisphingopyxis soli. Proteins placed by automatic annotation (unreviewed entries).

Sub-pathway: 7,8-dihydroneopterin triphosphate from GTP
Step 1 of 1: GTP cyclohydrolase I (EC 3.5.4.16). Genes: folE (FSZ31_07940, A0A5C6UBR7)
  GTP + H2O = 7,8-dihydroneopterin 3'-triphosphate + formate + H(+) [RHEA:17473]

Pathway: 7,8-dihydroneopterin triphosphate biosynthesis (cofactor biosynthesis) in Flavisphingopyxis soli.
